Organism: Lactuca sativa
Source: MapMan bin assignment (PLAZA 5.0)

Genes assigned to this bin (2):
- Lsat_1_v5_gn_1_34101
- Lsat_1_v5_gn_5_129781

MapMan bin: Cell cycle organisation > cytokinesis > phragmoplast disassembly > Katanin ATP-dependent microtubule severing complex > catalytic component
Identifier: 13.4.4.2.1
Parent bin: Cell cycle organisation > cytokinesis > phragmoplast disassembly > Katanin ATP-dependent microtubule severing complex
